Organism: Strigamia maritima. Proteins placed by automatic annotation (unreviewed entries).

Sub-pathway: L-kynurenine from L-tryptophan
Step 1 of 2: tryptophan 2,3-dioxygenase (EC 1.13.11.11). Genes: SMAR007474 (T1J1Q2)
  L-tryptophan + O2 = N-formyl-L-kynurenine [RHEA:24536]

Pathway: L-tryptophan degradation via kynurenine pathway (amino-acid degradation) in Strigamia maritima.
